Nicotinate and nicotinamide metabolism in unclassified Oscillospiraceae (metagenomic species pangenome msp_0605)
Subsystem of Gut microbiome atlas model msp_0605, a genome-scale metabolic model of unclassified Oscillospiraceae (metagenomic species pangenome msp_0605). It holds 12 reactions.
The model file names no subsystems; reactions are grouped by the subsystem or pathway that their identifiers have in BiGG, VMH, KEGG or MetaCyc, so a group may be only a fragment of its pathway.

reaction | equation | compartment | EC | gene rule | PMID
rxn00077: ATP:NAD+ 2'-phosphotransferase | ATP + NAD => NADP + ADP | cytosol | 2.7.1.23 | - | -
rxn00105: ATP:nicotinamide-nucleotide adenylyltransferase | ATP + Nicotinamide ribonucleotide <=> NAD + PPi | cytosol | 2.7.7.1, 2.7.7.18 | - | -
rxn00338: L-aspartate oxidase | O2 + L-Aspartate => H2O2 + H+ + Iminoaspartate | cytosol | 1.4.3.16 | - | -
rxn01261: nicotinate:NADP+ 6-oxidoreductase (hydroxylating) | NADPH + H+ + 6-Hydroxynicotinate => H2O + NADP + Niacin | cytosol | 1.17.1.5 | - | -
rxn01265: Nicotinate D-ribonucleotide:pyrophosphate phosphoribosyltransferase | PPi + Nicotinate ribonucleotide <=> H+ + PRPP + Niacin | cytosol | 2.4.2.11 | - | -
rxn01647: Nicotinate D-ribonucleoside:orthophosphate ribosyltransferase | Phosphate + Nicotinate D-ribonucleoside <=> Niacin + Ribose 1-phosphate | cytosol | 2.4.2.1 | - | -
rxn01646: N-Ribosylnicotinamide:orthophosphate ribosyltransferase | Phosphate + N-Ribosylnicotinamide <=> Nicotinamide + Ribose 1-phosphate | cytosol | 2.4.2.1 | - | -
rxn01669: Nicotinamide-D-ribonucleotide amidohydrolase | H2O + Nicotinamide ribonucleotide => NH3 + Nicotinate ribonucleotide | cytosol | 3.5.1.42 | - | -
rxn02155: ATP:nicotinamide-nucleotide adenylyltransferase | ATP + Nicotinate ribonucleotide <=> PPi + Deamido-NAD | cytosol | 2.7.7.1, 2.7.7.18 | - | -
rxn00138: Deamino-NAD+:ammonia ligase (AMP-forming) | ATP + NH3 + Deamido-NAD => NAD + PPi + AMP | cytosol | 6.3.1.5 | - | -
rxn02400: Nicotinate D-ribonucleotide phosphohydrolase | H2O + Nicotinate ribonucleotide => Phosphate + H+ + Nicotinate D-ribonucleoside | cytosol | 3.1.3.5 | - | -
rxn01670: Nicotinamide ribonucleotide phosphohydrolase | H2O + Nicotinamide ribonucleotide => Phosphate + H+ + N-Ribosylnicotinamide | cytosol | 3.1.3.5 | - | -